Gut microbiome atlas model msp_0049: One carbon pool by folate
Organism: unclassified Lachnoclostridium (metagenomic species pangenome msp_0049)
17 reactions.
The model file names no subsystems; reactions are grouped by the subsystem or pathway that their identifiers have in BiGG, VMH, KEGG or MetaCyc, so a group may be only a fragment of its pathway.

1. 5,6,7,8-Tetrahydrofolate:NAD+ oxidoreductase (rxn00684), EC 1.5.1.3
   NADH + H+ + Dihydrofolate => NAD + Tetrahydrofolate  (cytosol)

2. Formate:tetrahydrofolate ligase (ADP-forming) (rxn00690), EC 3.5.4.9, 6.3.4.3
   ATP + Formate + Tetrahydrofolate => ADP + Phosphate + 10-Formyltetrahydrofolate  (cytosol)

3. 5,10-Methenyltetrahydrofolate 5-hydrolase(decyclizing) (rxn01211), EC 3.5.4.9, 6.3.4.3
   H2O + 5-10-Methenyltetrahydrofolate <=> H+ + 10-Formyltetrahydrofolate  (cytosol)

4. 10-Formyltetrahydrofolate:L-methionyl-tRNA N-formyltransferase (rxn06538), EC 2.1.2.9
   10-Formyltetrahydrofolate + L-Methionyl-tRNA => H+ + Tetrahydrofolate + N-Formylmethionyl-tRNA  (cytosol)

5. dihydrofolate reductase (rxn12649), EC 1.5.1.3
   2 NADP + Tetrahydrofolate => 2 NADPH + 2 H+ + Folate  (cytosol)

6. 5,6,7,8-Tetrahydrofolate:NAD+ oxidoreductase (rxn14120), EC 1.5.1.3
   2 NAD + Tetrahydrofolate <=> 2 NADH + 2 H+ + Folate  (cytosol)

7. 5,6,7,8-Tetrahydrofolate:NADP+ oxidoreductase (rxn00686), EC 1.5.1.3
   NADPH + H+ + Dihydrofolate => NADP + Tetrahydrofolate  (cytosol)

8. 5,10-methylenetetrahydrofolate:NADP+ oxidoreductase (rxn00907), EC 1.5.1.5
   NADP + 5-10-Methylenetetrahydrofolate <=> NADPH + 5-10-Methenyltetrahydrofolate  (cytosol)

9. S-Aminomethyldihydrolipoylprotein:(6S)-tetrahydrofolate (rxn01652), EC 2.1.2.10
   H2O + 5-10-Methenyltetrahydrofolate <=> H+ + 5-Formyltetrahydrofolate  (cytosol)

10. 5-Formyltetrahydrofolate cyclo-ligase (ADP-forming) (rxn01653), EC 6.3.3.2
   ATP + 5-Formyltetrahydrofolate => ADP + Phosphate + 5-10-Methenyltetrahydrofolate  (cytosol)

11. rxn03005, EC 2.1.2.2
   H2O + 5-10-Methenyltetrahydrofolate + GAR => 2 H+ + Tetrahydrofolate + N-Formyl-GAR  (cytosol)

12. 5-Formyltetrahydrofolate:L-glutamate N-formiminotransferase (rxn02283), EC 2.1.2.5
   L-Glutamate + 5-Formyltetrahydrofolate => H+ + Tetrahydrofolate + N-Formyl-L-glutamate  (cytosol)

13. 5-methyltetrahydrofolate:NADP+ oxidoreductase (rxn00910), EC 1.5.1.20, 1.7.99.5
   NADPH + H+ + 5-10-Methylenetetrahydrofolate => NADP + 5-Methyltetrahydrofolate  (cytosol)

14. Dihydrofolate:NAD+ oxidoreductase (rxn01601), EC 1.5.1.3
   NAD + Dihydrofolate => NADH + H+ + Folate  (cytosol)

15. Dihydrofolate:NADP+ oxidoreductase (rxn01602), EC 1.5.1.3
   NADP + Dihydrofolate => NADPH + H+ + Folate  (cytosol)

16. 5-Formiminotetrahydrofolate ammonia-lyase (cyclizing) (rxn01654), EC 4.3.1.4
   2 H+ + 5-Formiminotetrahydrofolate => NH3 + 5-10-Methenyltetrahydrofolate  (cytosol)

17. 5-methyltetrahydrofolate:NAD+ oxidoreductase (rxn04954), EC 1.5.1.20
   NADH + H+ + 5-10-Methylenetetrahydrofolate => NAD + 5-Methyltetrahydrofolate  (cytosol)